Organism: Oryza alta
Source: MapMan bin assignment (PLAZA 5.0)

Genes assigned to this bin (2):
- GWHGAZTO036215
- GWHGAZTO085136

MapMan bin: Protein biosynthesis > translation initiation > Pre-Initiation Complex (PIC) module > eIF3 mRNA-to-PIC binding complex > component eIF3d
Identifier: 17.4.1.3.4
Parent bin: Protein biosynthesis > translation initiation > Pre-Initiation Complex (PIC) module > eIF3 mRNA-to-PIC binding complex
